Organism: Brassica rapa
Source: MapMan bin assignment (PLAZA 5.0)

Genes assigned to this bin (1):
- BraA06t23750Z

MapMan bin: Cell cycle organisation > mitosis and meiosis > meiotic recombination > meiotic crossover > RTR Holliday junction dissolution complex > non-catalytic accessory component RMI2
Identifier: 13.3.5.5.3.4
Parent bin: Cell cycle organisation > mitosis and meiosis > meiotic recombination > meiotic crossover > RTR Holliday junction dissolution complex
